Ligand: GDF11
Organism: Macaca mulatta

Receptors in cell-cell communication lists:
1. ACVR1B: listed by ConnectomeDB2025; inferred from the human pair; PMID 12414726
2. ACVR1C: listed by ConnectomeDB2025; inferred from the human pair; PMID 16845371
3. ACVR2A: listed by ConnectomeDB2025; inferred from the human pair; PMID 12414726, 35643319
4. ACVR2B: listed by ConnectomeDB2025; inferred from the human pair; PMID 12414726
5. TGFBR1: listed by ConnectomeDB2025; inferred from the human pair; PMID 16845371